Heme O biosynthesis in Chitinophaga varians

Class: Porphyrin-containing compound metabolism. Proteins placed by automatic annotation (unreviewed entries).

Sub-pathway: heme O from protoheme
Step 1 of 1: heme o synthase (EC 2.5.1.141). Genes: cyoE (HGH92_10275, A0A847RNL0)
  heme b + (2E,6E)-farnesyl diphosphate + H2O = Fe(II)-heme o + diphosphate [RHEA:28070]
